Organism: Lactuca sativa
Source: MapMan bin assignment (PLAZA 5.0)

Genes assigned to this bin (20):
Lsat_1_v5_gn_2_111060, Lsat_1_v5_gn_8_87461, Lsat_1_v5_gn_8_100320, Lsat_1_v5_gn_2_44980, Lsat_1_v5_gn_9_34101, Lsat_1_v5_gn_3_33921, Lsat_1_v5_gn_8_26980, Lsat_1_v5_gn_1_71820, Lsat_1_v5_gn_3_68040, Lsat_1_v5_gn_5_158740, Lsat_1_v5_gn_3_10260, Lsat_1_v5_gn_0_33141, Lsat_1_v5_gn_9_45381, Lsat_1_v5_gn_9_46720, Lsat_1_v5_gn_3_130281, Lsat_1_v5_gn_2_37700, Lsat_1_v5_gn_7_30561, Lsat_1_v5_gn_9_46521, Lsat_1_v5_gn_4_135300, Lsat_1_v5_gn_9_88540

MapMan bin: Chromatin organisation > chromatin structure > DNA bending > architectural protein (HMG-B)
Identifier: 12.1.3.1
Parent bin: Chromatin organisation > chromatin structure > DNA bending
